A KEGG organism pathway
Organism: Pseudomonas chlororaphis PA23 (Prokaryotes > Bacteria > other Gammaproteobacteria > Pseudomonas)
The steps and any description are KEGG's general ones. This genome's genes are matched to them by orthology.

Reaction sequence 1
(1) Uracil <=> 5,6-Dihydrouracil. 5,6-Dihydrouracil + NAD+ <=> Uracil + NADH + H+ (R00977, EC 1.3.1.1). Catalysed by dihydropyrimidine dehydrogenase (NAD+) subunit PreT: EY04_11525; dihydropyrimidine dehydrogenase (NAD+) subunit PreA: EY04_11520.
(2) 5,6-Dihydrouracil <=> 3-Ureidopropionate. 5,6-Dihydrouracil + H2O <=> 3-Ureidopropionate (R02269, EC 3.5.2.2). Catalysed by dihydropyrimidinase: EY04_11530.
(3) 3-Ureidopropionate => beta-Alanine. 3-Ureidopropionate + H2O <=> beta-Alanine + CO2 + Ammonia (R00905, EC 3.5.1.6). Catalysed by beta-ureidopropionase / N-carbamoyl-L-amino-acid hydrolase: EY04_11540, EY04_17825, EY04_19000, EY04_20985.
(4) New starting compound: Thymine <=> (R)-5,6-Dihydrothymine. (R)-5,6-Dihydrothymine + NAD+ <=> Thymine + NADH + H+ (R11026, EC 1.3.1.1). Catalysed by dihydropyrimidine dehydrogenase (NAD+) subunit PreT: EY04_11525; dihydropyrimidine dehydrogenase (NAD+) subunit PreA: EY04_11520.
(5) (R)-5,6-Dihydrothymine <=> (R)-3-Ureidoisobutyrate. (R)-5,6-Dihydrothymine + H2O <=> (R)-3-Ureidoisobutyrate (R03055, EC 3.5.2.2). Catalysed by dihydropyrimidinase: EY04_11530.
(6) (R)-3-Ureidoisobutyrate => (R)-3-Amino-2-methylpropanoate. (R)-3-Ureidoisobutyrate + H2O <=> (R)-3-Amino-2-methylpropanoate + CO2 + Ammonia (R04666, EC 3.5.1.6). Catalysed by beta-ureidopropionase / N-carbamoyl-L-amino-acid hydrolase: EY04_11540, EY04_17825, EY04_19000, EY04_20985.

Reaction sequence 2
(1) UDP => dUDP. dUDP + Thioredoxin disulfide + H2O <=> Thioredoxin + UDP (R02018, EC 1.17.4.1). Catalysed by ribonucleoside-diphosphate reductase alpha chain: EY04_22700; ribonucleoside-diphosphate reductase beta chain: EY04_22955.
(2) dUDP <=> dUTP. ATP + dUDP <=> ADP + dUTP (R02331, EC 2.7.4.6). Catalysed by nucleoside-diphosphate kinase: EY04_25240.
(3) dUTP => dUMP. dUTP + H2O <=> dUMP + Diphosphate (R02100, EC 3.6.1.23). Catalysed by dUTP diphosphatase: EY04_30360.
(4) dUMP => dTMP. dUMP + 5,10-Methylenetetrahydrofolate <=> Dihydrofolate + dTMP (R02101, EC 2.1.1.45). Catalysed by thymidylate synthase: thyA (EY04_31180).
(5) dTMP => dTDP. ATP + dTMP <=> ADP + dTDP (R02094, EC 2.7.4.9). Catalysed by dTMP kinase: EY04_08600.
(6) dTDP <=> dTTP. ATP + dTDP <=> ADP + dTTP (R02093, EC 2.7.4.6). Catalysed by nucleoside-diphosphate kinase: EY04_25240.

Reaction sequence 3
(1) UMP <=> UDP. ATP + UMP <=> ADP + UDP (R00158, EC 2.7.4.22). Catalysed by uridylate kinase: EY04_05225.
(2) UDP <=> UTP. ATP + UDP <=> ADP + UTP (R00156, EC 2.7.4.6). Catalysed by nucleoside-diphosphate kinase: EY04_25240.
(3) UTP => CTP. ATP + UTP + Ammonia <=> ADP + Orthophosphate + CTP (R00571, EC 6.3.4.2). Catalysed by CTP synthase: pyrG (EY04_05305). Alternatively: ATP + UTP + L-Glutamine + H2O <=> ADP + Orthophosphate + CTP + L-Glutamate (R00573, EC 6.3.4.2). Catalysed by CTP synthase: pyrG.
(4) CTP <=> CDP. ATP + CDP <=> ADP + CTP (R00570, EC 2.7.4.6). Catalysed by nucleoside-diphosphate kinase: EY04_25240.

Reaction sequence 4
(1) ADP => dADP. dADP + Thioredoxin disulfide + H2O <=> Thioredoxin + ADP (R02017, EC 1.17.4.1). Catalysed by ribonucleoside-diphosphate reductase alpha chain: EY04_22700; ribonucleoside-diphosphate reductase beta chain: EY04_22955.
(2) dADP => dATP. ATP + dADP <=> ADP + dATP (R01137, EC 2.7.4.6). Catalysed by nucleoside-diphosphate kinase: EY04_25240.
(3) New starting compound: GDP => dGDP. dGDP + Thioredoxin disulfide + H2O <=> GDP + Thioredoxin (R02019, EC 1.17.4.1). Catalysed by ribonucleoside-diphosphate reductase alpha chain: EY04_22700; ribonucleoside-diphosphate reductase beta chain: EY04_22955.
(4) dGDP => dGTP. ATP + dGDP <=> ADP + dGTP (R01857, EC 2.7.4.6). Catalysed by nucleoside-diphosphate kinase: EY04_25240.
(5) New starting compound: CDP => dCDP. dCDP + Thioredoxin disulfide + H2O <=> Thioredoxin + CDP (R02024, EC 1.17.4.1). Catalysed by ribonucleoside-diphosphate reductase alpha chain: EY04_22700; ribonucleoside-diphosphate reductase beta chain: EY04_22955.
(6) dCDP <=> dCTP. ATP + dCDP <=> ADP + dCTP (R02326, EC 2.7.4.6). Catalysed by nucleoside-diphosphate kinase: EY04_25240.
(7) New starting compound: UDP => dUDP. Reaction R02018 (EY04_22700, EY04_22955), as in step 1 of reaction sequence 2.
(8) dUDP <=> dUTP. Reaction R02331 (EY04_25240), as in step 2 of reaction sequence 2.

Reaction sequence 5
(1) L-Glutamine => Carbamoyl phosphate. 2 ATP + L-Glutamine + HCO3- + H2O <=> 2 ADP + Orthophosphate + L-Glutamate + Carbamoyl phosphate (R00575, EC 6.3.5.5). Catalysed by carbamoyl-phosphate synthase large subunit: carB (EY04_03505); carbamoyl-phosphate synthase small subunit: EY04_03500.
(2) Carbamoyl phosphate => N-Carbamoyl-L-aspartate. Carbamoyl phosphate + L-Aspartate <=> Orthophosphate + N-Carbamoyl-L-aspartate (R01397, EC 2.1.3.2). Catalysed by aspartate carbamoyltransferase catalytic subunit: pyrB (EY04_31455).
(3) N-Carbamoyl-L-aspartate <=> (S)-Dihydroorotate. (S)-Dihydroorotate + H2O <=> N-Carbamoyl-L-aspartate (R01993, EC 3.5.2.3). Catalysed by dihydroorotase: EY04_24755, EY04_29760, EY04_31450.
(4) (S)-Dihydroorotate <=> Orotate. (S)-Dihydroorotate + Quinone <=> Orotate + Hydroquinone (R01868, EC 1.3.5.2). Catalysed by dihydroorotate dehydrogenase: EY04_09040.
(5) Orotate + 5-Phospho-alpha-D-ribose 1-diphosphate <=> Orotidine 5'-phosphate. Orotidine 5'-phosphate + Diphosphate <=> Orotate + 5-Phospho-alpha-D-ribose 1-diphosphate (R01870, EC 2.4.2.10). Catalysed by orotate phosphoribosyltransferase: pyrE (EY04_30345).
(6) Orotidine 5'-phosphate => UMP. Orotidine 5'-phosphate <=> UMP + CO2 (R00965, EC 4.1.1.23). Catalysed by orotidine-5'-phosphate decarboxylase: EY04_08340.

Further reactions
3-Oxopropanoate => 3-Hydroxypropanoate. 3-Hydroxypropanoate + NADP+ <=> 3-Oxopropanoate + NADPH + H+ (R09289, EC 1.1.1.-). Catalysed by 3-hydroxy acid dehydrogenase / malonic semialdehyde reductase: EY04_02355.
Uracil => UMP. UMP + Diphosphate <=> Uracil + 5-Phospho-alpha-D-ribose 1-diphosphate (R00966, EC 2.4.2.9). Catalysed by uracil phosphoribosyltransferase: upp (EY04_26035); pyrimidine operon attenuation protein / uracil phosphoribosyltransferase: EY04_31460.
UMP => Uridine. UMP + H2O <=> Uridine + Orthophosphate (R00963, EC 3.1.3.5). Catalysed by 5'-nucleotidase: EY04_21575; 5'/3'-nucleotidase: EY04_05355, EY04_20575.
UMP => Uracil. UMP + H2O <=> Uracil + D-Ribose 5-phosphate (R12955, EC 3.2.2.10). Catalysed by pyrimidine/purine-5'-nucleotide nucleosidase: EY04_11200.
Uridine <=> Uracil. Uridine + Orthophosphate <=> Uracil + alpha-D-Ribose 1-phosphate (R01876, EC 2.4.2.2). Catalysed by purine/pyrimidine-nucleoside phosphorylase: EY04_21295.
dUMP => dUDP. ATP + dUMP <=> ADP + dUDP (R02098, EC 2.7.4.9). Catalysed by dTMP kinase: EY04_08600.
dUMP => Deoxyuridine. dUMP + H2O <=> Deoxyuridine + Orthophosphate (R02102, EC 3.1.3.5). Catalysed by 5'-nucleotidase: EY04_21575; 5'/3'-nucleotidase: EY04_05355, EY04_20575.
dTMP => Thymidine. dTMP + H2O <=> Thymidine + Orthophosphate (R01569, EC 3.1.3.5). Catalysed by 5'-nucleotidase: EY04_21575; 5'/3'-nucleotidase: EY04_05355, EY04_20575.
dTMP => Thymine. dTMP + H2O <=> Thymine + 2-Deoxy-D-ribose 1-phosphate (R12956, EC 3.2.2.10). Catalysed by pyrimidine/purine-5'-nucleotide nucleosidase: EY04_11200.
Thymidine <=> Thymine + 2-Deoxy-D-ribose 1-phosphate. Thymidine + Orthophosphate <=> Thymine + 2-Deoxy-D-ribose 1-phosphate (R01570, EC 2.4.2.2). Catalysed by purine/pyrimidine-nucleoside phosphorylase: EY04_21295.
dTTP => dTMP. dTTP + H2O <=> dTMP + Diphosphate (R11323, EC 3.6.1.9, 3.6.1.-). Catalysed by nucleoside triphosphate diphosphatase: EY04_22560; nucleoside triphosphate pyrophosphatase: EY04_03905.
UTP => UMP. UTP + H2O <=> UMP + Diphosphate (R00662, EC 3.6.1.9, 3.6.1.-). Catalysed by nucleoside triphosphate diphosphatase: EY04_22560; nucleoside triphosphate pyrophosphatase: EY04_03905; UTP pyrophosphatase: EY04_31735.
UTP => dUTP. UTP + Formate <=> dUTP + CO2 + H2O (R11635, EC 1.1.98.6). Catalysed by ribonucleoside-triphosphate reductase (formate): EY04_17630.
CTP => CMP. CTP + H2O <=> CMP + Diphosphate (R00515, EC 3.6.1.9, 3.6.1.-). Catalysed by nucleoside triphosphate diphosphatase: EY04_22560; nucleoside triphosphate pyrophosphatase: EY04_03905.
CMP => Cytosine. CMP + H2O <=> Cytosine + D-Ribose 5-phosphate (R00510, EC 3.2.2.10). Catalysed by pyrimidine/purine-5'-nucleotide nucleosidase: EY04_11200.
Cytosine => Uracil. Cytosine + H2O <=> Uracil + Ammonia (R00974, EC 3.5.4.1). Catalysed by cytosine/creatinine deaminase: EY04_20135.
Cytosine <=> Cytidine. Cytidine + Orthophosphate <=> Cytosine + alpha-D-Ribose 1-phosphate (R02296, EC 2.4.2.2). Catalysed by purine/pyrimidine-nucleoside phosphorylase: EY04_21295.
CMP => Cytidine. CMP + H2O <=> Cytidine + Orthophosphate (R00511, EC 3.1.3.5). Catalysed by 5'-nucleotidase: EY04_21575; 5'/3'-nucleotidase: EY04_05355, EY04_20575.
CMP <=> CDP. ATP + CMP <=> ADP + CDP (R00512, EC 2.7.4.25). Catalysed by CMP/dCMP kinase: EY04_21865.
dCMP => Deoxycytidine. dCMP + H2O <=> Deoxycytidine + Orthophosphate (R01664, EC 3.1.3.5). Catalysed by 5'-nucleotidase: EY04_21575; 5'/3'-nucleotidase: EY04_05355, EY04_20575.
dCMP <=> dCDP. ATP + dCMP <=> ADP + dCDP (R01665, EC 2.7.4.25). Catalysed by CMP/dCMP kinase: EY04_21865.
2'-Deoxy-5-hydroxymethylcytidine-5'-diphosphate => 2'-Deoxy-5-hydroxymethylcytidine-5'-triphosphate. 2'-Deoxy-5-hydroxymethylcytidine-5'-diphosphate + ATP <=> 2'-Deoxy-5-hydroxymethylcytidine-5'-triphosphate + ADP (R00139, EC 2.7.4.6). Catalysed by nucleoside-diphosphate kinase: EY04_25240.
dCTP => dUTP. dCTP + H2O <=> dUTP + Ammonia (R02325, EC 3.5.4.13). Catalysed by dCTP deaminase: dcd (EY04_05755).
CTP => dCTP. CTP + Formate <=> dCTP + CO2 + H2O (R11636, EC 1.1.98.6). Catalysed by ribonucleoside-triphosphate reductase (formate): EY04_17630.
5-Methylcytosine => Thymine. 5-Methylcytosine + H2O <=> Thymine + Ammonia (R01411, EC 3.5.4.1). Catalysed by cytosine/creatinine deaminase: EY04_20135.
3'-UMP => Uridine. 3'-UMP + H2O <=> Uridine + Orthophosphate (R01877, EC 3.1.3.6). Catalysed by 5'/3'-nucleotidase: EY04_05355, EY04_20575.
3'-CMP => Cytidine. 3'-CMP + H2O <=> Cytidine + Orthophosphate (R02370, EC 3.1.3.6). Catalysed by 5'/3'-nucleotidase: EY04_05355, EY04_20575.

This pathway is Pyrimidine metabolism - Pseudomonas chlororaphis PA23.
KEGG pathway pch00240
Class: Metabolism > Nucleotide metabolism

Modules complete in this genome
Pyrimidine degradation, uracil => beta-alanine, thymine => 3-aminoisobutanoate (M00046)
Pyrimidine ribonucleotide biosynthesis, UMP => UDP/UTP,CDP/CTP (M00052)
Deoxyribonucleotide biosynthesis, ADP/GDP/CDP/UDP => dATP/dGTP/dCTP/dUTP (M00053)
Pyrimidine deoxyribonucleotide biosynthesis, UDP => dTTP (M00938)
